beta-Alanine metabolism - Sulfitobacter mediterraneus
KEGG pathway smed00410
Organism: Sulfitobacter mediterraneus (Prokaryotes > Bacteria > Alphaproteobacteria > Sulfitobacter)
The steps and any description are KEGG's general ones. This genome's genes are matched to them by orthology.
Class: Metabolism > Metabolism of other amino acids

Pyrimidine degradation, uracil => beta-alanine, thymine => 3-aminoisobutanoate (module M00046, complete in this genome)
(1) Uracil <=> 5,6-Dihydrouracil. 5,6-Dihydrouracil + NAD+ <=> Uracil + NADH + H+ (R00977, EC 1.3.1.1). Catalysed by dihydropyrimidine dehydrogenase (NAD+) subunit PreT: JNX03_15635; dihydropyrimidine dehydrogenase (NAD+) subunit PreA: preA (JNX03_15645).
(2) 5,6-Dihydrouracil <=> 3-Ureidopropionate. 5,6-Dihydrouracil + H2O <=> 3-Ureidopropionate (R02269, EC 3.5.2.2). Catalysed by dihydropyrimidinase: hydA (JNX03_15675), hydA (JNX03_17010).
(3) 3-Ureidopropionate <=> beta-Alanine. 3-Ureidopropionate + H2O <=> beta-Alanine + CO2 + Ammonia (R00905, EC 3.5.1.6). Catalysed by beta-ureidopropionase / N-carbamoyl-L-amino-acid hydrolase: JNX03_15125, JNX03_15660.
(4) New starting compound: Thymine => (R)-5,6-Dihydrothymine. (R)-5,6-Dihydrothymine + NAD+ <=> Thymine + NADH + H+ (R11026, EC 1.3.1.1). Catalysed by dihydropyrimidine dehydrogenase (NAD+) subunit PreT: JNX03_15635; dihydropyrimidine dehydrogenase (NAD+) subunit PreA: preA.
(5) (R)-5,6-Dihydrothymine => (R)-3-Ureidoisobutyrate. (R)-5,6-Dihydrothymine + H2O <=> (R)-3-Ureidoisobutyrate (R03055, EC 3.5.2.2). Catalysed by dihydropyrimidinase: hydA.
(6) (R)-3-Ureidoisobutyrate => (R)-3-Amino-2-methylpropanoate. (R)-3-Ureidoisobutyrate + H2O <=> (R)-3-Amino-2-methylpropanoate + CO2 + Ammonia (R04666, EC 3.5.1.6). Catalysed by beta-ureidopropionase / N-carbamoyl-L-amino-acid hydrolase: JNX03_15125, JNX03_15660.

Further reactions
* Propenoyl-CoA <=> 3-Hydroxypropionyl-CoA. 3-Hydroxypropionyl-CoA <=> Propenoyl-CoA + H2O (R03045, EC 4.2.1.17). Catalysed by 3-hydroxyacyl-CoA dehydrogenase / enoyl-CoA hydratase / 3-hydroxybutyryl-CoA epimerase: JNX03_09315.
* 3-Oxopropanoate => Acetyl-CoA. 3-Oxopropanoate + CoA + NAD+ <=> Acetyl-CoA + CO2 + NADH + H+ (R00705, EC 1.2.1.18, 1.2.1.27). Catalysed by malonate-semialdehyde dehydrogenase (acetylating) / methylmalonate-semialdehyde dehydrogenase: JNX03_03080.
* 3-Oxopropanoate => Acetyl-CoA. 3-Oxopropanoate + CoA + NADP+ <=> Acetyl-CoA + CO2 + NADPH + H+ (R00706, EC 1.2.1.18). Catalysed by malonate-semialdehyde dehydrogenase (acetylating) / methylmalonate-semialdehyde dehydrogenase: JNX03_03080.
* beta-Alanine <=> 3-Oxopropanoate. beta-Alanine + 2-Oxoglutarate <=> 3-Oxopropanoate + L-Glutamate (R00908, EC 2.6.1.19). Catalysed by 4-aminobutyrate aminotransferase / (S)-3-amino-2-methylpropionate transaminase / 5-aminovalerate transaminase: gabT (JNX03_04850).
* 3-Aminopropanal => beta-Alanine. 3-Aminopropanal + NAD+ + H2O <=> beta-Alanine + NADH + H+ (R00904, EC 1.2.1.3). Catalysed by aldehyde dehydrogenase (NAD+): JNX03_12660, JNX03_14925, JNX03_15035.
* 4-Aminobutyraldehyde => 4-Aminobutanoate. 4-Aminobutyraldehyde + NAD+ + H2O <=> 4-Aminobutanoate + NADH + H+ (R02549, EC 1.2.1.3). Catalysed by aldehyde dehydrogenase (NAD+): JNX03_12660, JNX03_14925, JNX03_15035.

Modules complete in this genome
* Pyrimidine degradation, uracil => beta-alanine, thymine => 3-aminoisobutanoate (M00046)
